Pyridoxal 5'-phosphate salvage in Rhizobium skierniewicense

Class: Cofactor metabolism. Proteins placed by automatic annotation (unreviewed entries).

Sub-pathway: pyridoxal 5'-phosphate from pyridoxine 5'-phosphate
Step 1 of 1: pyridoxal 5'-phosphate synthase (EC 1.4.3.5). Genes: pdxH (GGQ73_000929, A0A7W6G117)
  pyridoxine 5'-phosphate + O2 = pyridoxal 5'-phosphate + H2O2 [RHEA:15149]
  pyridoxamine 5'-phosphate + O2 + H2O = pyridoxal 5'-phosphate + H2O2 + NH4(+) [RHEA:15817]
